A KEGG organism pathway
Organism: Acidovorax sp. JS42 (Prokaryotes > Bacteria > Betaproteobacteria > Acidovorax)
Genes are placed on KEGG's reference pathway by orthology. The organism may not use every step.

[Reactions]
Geranylgeranyl diphosphate => Prephytoene diphosphate. 2 Geranylgeranyl diphosphate <=> Diphosphate + Prephytoene diphosphate (R02065, EC 2.5.1.32). Catalysed by 15-cis-phytoene synthase: Ajs_1202.
Prephytoene diphosphate => 15-cis-Phytoene. Prephytoene diphosphate <=> Diphosphate + 15-cis-Phytoene (R04218, EC 2.5.1.32). Catalysed by 15-cis-phytoene synthase: Ajs_1202.
Prephytoene diphosphate => 15-cis-Phytoene. Prephytoene diphosphate <=> all-trans-Phytoene + Diphosphate (R07270, EC 2.5.1.32). Catalysed by 15-cis-phytoene synthase: Ajs_1202.

[Compounds on the reference map, across all species]
Geranylgeranyl diphosphate; trans,trans-Farnesyl diphosphate; beta-Carotene; Prephytoene diphosphate; Presqualene diphosphate; all-trans-Phytoene; all-trans-Phytofluene; 15-cis-Phytoene; all-trans-zeta-Carotene; all-trans-Neurosporene; Lycopene; alpha-Carotene; beta-Zeacarotene; gamma-Carotene; Abscisate; Zeaxanthin; Antheraxanthin; Astaxanthin; Canthaxanthin; Capsanthin; Capsorubin; delta-Carotene; Zeinoxanthin; beta-Cryptoxanthin; Echinenone; Lutein; Neoxanthin; Neurosporaxanthin; Torulene; Violaxanthin; Strigol; Phaseic acid; 9'-cis-Neoxanthin; 9-cis-Violaxanthin; Xanthoxin; Xanthoxic acid; Abscisic aldehyde; Abscisic alcohol; 8'-Hydroxyabscisate; 9,9'-dicis-zeta-Carotene; 7,9,7',9'-tetracis-Lycopene; 1'-Hydroxy-gamma-carotene; 1'-Hydroxytorulene; 1'-Hydroxy-gamma-carotene glucoside; 1'-Hydroxy-gamma-carotene glucoside ester; 3,4-Dehydrolycopene; 3,4-Dehydrorhodopin; Anhydrorhodovibrin; Rhodovibrin; Hydroxyspirilloxanthin; Spirilloxanthin; 2-Ketospirilloxanthin; 2,2'-Diketospirilloxanthin; 3,4-Dihydroanhydrorhodovibrin; 3',4'-Dihydrorhodovibrin; 3,4,3',4'-Tetrahydrospirilloxanthin; Chloroxanthin; 3,4-Dihydrospheroidene; Demethylspheroidene; Spheroidene; Hydroxyspheroidene; Spheroidenone; Hydroxyspheroidenone; Chlorobactene; Hydroxychlorobactene; Hydroxychlorobactene glucoside; Hydroxychlorobactene glucoside ester; (2'S)-Deoxymyxol 2'-(2,4-di-O-methyl-alpha-L-fucoside); (3R,2'S)-Myxol 2'-(2,4-di-O-methyl-alpha-L-fucoside); (2'S)-Deoxymyxol 2'-alpha-L-fucoside; (3R,2'S)-Myxol 2'-alpha-L-fucoside; (3S,2'S)-4-Ketomyxol 2'-alpha-L-fucoside; Isorenieratene; 3'-Hydroxyechinenone; 3-Hydroxyechinenone; Phoenicoxanthin; Adonixanthin; Zeaxanthin diglucoside; Abscisic acid glucose ester; Dihydrophaseic acid; alpha-Cryptoxanthin; Thermocryptoxanthin; Thermozeaxanthin; Thermobiszeaxanthin; 4,4'-Diapophytoene; 4,4'-Diaponeurosporene; 4,4'-Diaponeurosporenic acid; Glucosyl-4,4'-diaponeurosporenoate; Staphyloxanthin; Rhodopinal; Rhodopinal glucoside; (2S,2'S)-Oscillol; (2S,2'S)-Oscillol 2,2'-di(alpha-L-fucoside); epsilon-Carotene; R.g.-Keto I; R.g.-Keto III; Thiothece-474; Okenone; Caloxanthin; Nostoxanthin; 7,8-Dihydro-beta-carotene; beta-Isorenieratene; Astaxanthin diester; Strigolactone ABC-rings; 5-Deoxystrigol; 7,9,9'-tricis-Neurosporene; 9,15,9'-tricis-zeta-Carotene; 15,9'-dicis-Phytofluene; 1-Hydroxy-1,2-dihydrolycopene; 4,4'-Diapolycopene; 4,4'-Diapolycopenedial; 4'-Apo-beta,psi-caroten-4'-al; 9-cis-beta-Carotene; 9-cis-10'-Apo-beta-carotenal; Carlactone; 4,4'-Diapolycopene-4,4'-dioate; Dihydroisopentenyldehydrorhodopin; Isopentenyldehydrorhodopin; Dihydrobisanhydrobacterioruberin; 1'-Hydroxy-1',2'-dihydro-beta,psi-caroten-4'-one; Bisanhydrobacterioruberin; Monoanhydrobacterioruberin; Bacterioruberin

Name of this pathway: Carotenoid biosynthesis - Acidovorax sp. JS42
KEGG pathway ajs00906
Class: Metabolism > Metabolism of terpenoids and polyketides

[Related pathways]
Terpenoid backbone biosynthesis
